Sulfur metabolism - Amycolatopsis coloradensis
KEGG pathway acor00920
Organism: Amycolatopsis coloradensis (Prokaryotes > Bacteria > Actinomycetota > Amycolatopsis)
Derived from the reference map by orthology, which does not show that the pathway is active here.
Only part of this genome's gene assignments is listed here.
Class: Metabolism > Energy metabolism

Sulfur is an essential element for life and the metabolism of organic sulfur compounds plays an important role in the global sulfur cycle. Sulfur occurs in various oxidation states ranging from +6 in sulfate to -2 in sulfide (H2S). Sulfate reduction can occur in both an energy consuming assimilatory pathway and an energy producing dissimilatory pathway. The assimilatory pathway, which is found in a wide range of organisms, produces reduced sulfur compounds for the biosynthesis of S-containing amino acids and does not lead to direct excretion of sulfide. In the dissimilatory pathway, which is restricted to obligatory anaerobic bacterial and archaeal lineages, sulfate (or sulfur) is the terminal electron acceptor of the respiratory chain producing large quantities of inorganic sulfide. Both pathways start from the activation of sulfate by reaction with ATP to form adenylyl sulfate (APS). In the assimilatory pathway APS is converted to 3'-phosphoadenylyl sulfate (PAPS) and then reduced to sulfite, and sulfite is further reduced to sulfide by the assimilatory sulfite reductase. In the dissimilatory pathway APS is directly reduced to sulfite, and sulfite is further reduced to sulfide by the dissimilatory sulfite reductase. The capacity for oxidation of sulfur is quite widespread among bacteria and archaea, comprising phototrophs and chemolithoautotrophs. The SOX (sulfur-oxidation) system is a well-known sulfur oxidation pathway and is found in both photosynthetic and non-photosynthetic sulfur-oxidizing bacteria. Green sulfur bacteria and purple sulfur bacteria carry out anoxygenic photosynthesis with reduced sulfur compounds such as sulfide and elemental sulfur, as well as thiosulfate (in some species with the SOX system), as the electron donor for photoautotrophic growth. In some chemolithoautotrophic sulfur oxidizers (such as Thiobacillus denitrificans), it has been suggested that dissimilatory sulfur reduction enzymes operate in the reverse direction, forming a sulfur oxidation pathway from sulfite to APS and then to sulfate.

## Assimilatory sulfate reduction, sulfate => H2S (module M00176, complete in this genome)
(1) Sulfate <=> Adenylyl sulfate. ATP + Sulfate <=> Diphosphate + Adenylyl sulfate (R00529, EC 2.7.7.4). Catalysed by bifunctional enzyme CysN/CysC: cysC (LCL61_31200); sulfate adenylyltransferase subunit 1: LCL61_03415; sulfate adenylyltransferase subunit 2: cysD (LCL61_03410), cysD (LCL61_31195).
(2) Adenylyl sulfate => 3'-Phosphoadenylyl sulfate. ATP + Adenylyl sulfate <=> ADP + 3'-Phosphoadenylyl sulfate (R00509, EC 2.7.1.25). Catalysed by bifunctional enzyme CysN/CysC: cysC.
(3) 3'-Phosphoadenylyl sulfate => Sulfite. Reaction R02021.
(4) Sulfite <=> Hydrogen sulfide. Reaction R00858 or R00859.

## Further reactions
- Thiosulfate => Sulfite. Thiosulfate + Cyanide ion <=> Sulfite + Thiocyanate (R01931, EC 2.8.1.1). Catalysed by thiosulfate/3-mercaptopyruvate sulfurtransferase: LCL61_32555.
- Alkanesulfonate => Sulfite. Alkanesulfonate + Reduced FMN + Oxygen <=> Aldehyde + FMN + Sulfite + H2O (R07210, EC 1.14.14.5). Catalysed by FMN reductase: LCL61_02190.
- Dimethyl sulfone => Methanesulfonic acid. Dimethyl sulfone + 2 Reduced FMN + 2 Oxygen <=> Methanesulfonic acid + Formaldehyde + 2 FMN + 2 H2O (R10203, EC 1.14.14.35). Catalysed by dimethylsulfone monooxygenase: sfnG (LCL61_38940).
- Methanesulfonic acid => Sulfite. Methanesulfonic acid + Reduced FMN + Oxygen <=> FMN + Sulfite + H2O + Formaldehyde (R10206, EC 1.14.14.34, 1.14.14.5). Catalysed by FMN reductase: LCL61_02190.

## Other genes on the map
- LCL61_00805: ABC transporter substrate-binding protein [K15553]

## Modules complete in this genome
- Assimilatory sulfate reduction, sulfate => H2S (M00176)
